Menaquinone biosynthesis in Zoogloea dura

Class: Quinol/quinone metabolism. Proteins placed by automatic annotation (unreviewed entries).

Sub-pathway: menaquinol from 1,4-dihydroxy-2-naphthoate
Step 2 of 2: demethylmenaquinone methyltransferase (EC 2.1.1.163); 2-methoxy-6-polyprenyl-1,4-benzoquinol methylase (EC 2.1.1.201). Genes: ubiE (HHL15_05830, A0A848G6I4)
  a 2-demethylmenaquinol + S-adenosyl-L-methionine = a menaquinol + S-adenosyl-L-homocysteine + H(+) [RHEA:42640]
  a 2-methoxy-6-(all-trans-polyprenyl)benzene-1,4-diol + S-adenosyl-L-methionine = a 5-methoxy-2-methyl-3-(all-trans-polyprenyl)benzene-1,4-diol + S-adenosyl-L-homocysteine + H(+) [RHEA:28286]

Not placed at a step:
Member: 1,4-dihydroxy-2-naphthoyl-CoA synthase (EC 4.1.3.36). Genes: badI (HHL15_17305, A0A848G5K5)
  2-succinylbenzoyl-CoA + H(+) = 1,4-dihydroxy-2-naphthoyl-CoA + H2O [RHEA:26562]
Other members. Genes: HHL15_04975 (A0A848G620)
